(R)-pantothenate biosynthesis in Oryza sativa Japonica Group

Class: Cofactor biosynthesis. Proteins placed by automatic annotation (unreviewed entries).

Sub-pathway: (R)-pantoate from 3-methyl-2-oxobutanoate
Step 1 of 2: 3-methyl-2-oxobutanoate hydroxymethyltransferase (EC 2.1.2.11). Genes: Os01g0225400 (A0A0P0V0B3)
  (6R)-5,10-methylene-5,6,7,8-tetrahydrofolate + 3-methyl-2-oxobutanoate + H2O = 2-dehydropantoate + (6S)-5,6,7,8-tetrahydrofolate [RHEA:11824]

Sub-pathway: (R)-pantothenate from (R)-pantoate and beta-alanine
Step 1 of 1: pantoate--beta-alanine ligase (AMP-forming) (EC 6.3.2.1). Genes: Os03g0851800 (A0A0P0W5J4)
  (R)-pantoate + beta-alanine + ATP = (R)-pantothenate + AMP + diphosphate + H(+) [RHEA:10912]
